Organism: Gordonia lacunae. Proteins placed by automatic annotation (unreviewed entries).

Sub-pathway: isopentenyl diphosphate from 1-deoxy-D-xylulose 5-phosphate
Step 1 of 6: 1-deoxy-D-xylulose-5-phosphate reductoisomerase (EC 1.1.1.267). Genes: dxr (CA982_19870, A0A243Q6Q9)
  2-C-methyl-D-erythritol 4-phosphate + NADP(+) = 1-deoxy-D-xylulose 5-phosphate + NADPH + H(+) [RHEA:13717]
Step 2 of 6: 2-C-methyl-D-erythritol 4-phosphate cytidylyltransferase (EC 2.7.7.60). Genes: ispD (CA982_13000, A0A243QAR9)
  2-C-methyl-D-erythritol 4-phosphate + CTP + H(+) = 4-CDP-2-C-methyl-D-erythritol + diphosphate [RHEA:13429]
Step 3 of 6: 4-(cytidine 5'-diphospho)-2-C-methyl-D-erythritol kinase (EC 2.7.1.148). Genes: ispE (CA982_09850, A0A243QBI6)
  4-CDP-2-C-methyl-D-erythritol + ATP = 4-CDP-2-C-methyl-D-erythritol 2-phosphate + ADP + H(+) [RHEA:18437]
Step 4 of 6: 2-C-methyl-D-erythritol 2,4-cyclodiphosphate synthase (EC 4.6.1.12). Genes: ispF (CA982_12995, A0A243Q9Y1)
  4-CDP-2-C-methyl-D-erythritol 2-phosphate = 2-C-methyl-D-erythritol 2,4-cyclic diphosphate + CMP [RHEA:23864]
Step 5 of 6: (E)-4-hydroxy-3-methylbut-2-enyl-diphosphate synthase (flavodoxin) (EC 1.17.7.3). Genes: ispG (CA982_19880, A0A243Q6A8)
  (2E)-4-hydroxy-3-methylbut-2-enyl diphosphate + oxidized [flavodoxin] + H2O + 2 H(+) = 2-C-methyl-D-erythritol 2,4-cyclic diphosphate + reduced [flavodoxin] [RHEA:43604]
Step 6 of 6: 4-hydroxy-3-methylbut-2-enyl diphosphate reductase (EC 1.17.7.4). Genes: ispH (CA982_12030, A0A243QB13)
  isopentenyl diphosphate + 2 oxidized [2Fe-2S]-[ferredoxin] + H2O = (2E)-4-hydroxy-3-methylbut-2-enyl diphosphate + 2 reduced [2Fe-2S]-[ferredoxin] + 2 H(+) [RHEA:24488]
  dimethylallyl diphosphate + 2 oxidized [2Fe-2S]-[ferredoxin] + H2O = (2E)-4-hydroxy-3-methylbut-2-enyl diphosphate + 2 reduced [2Fe-2S]-[ferredoxin] + 2 H(+) [RHEA:24825]

Pathway: isopentenyl diphosphate biosynthesis via DXP pathway (isoprenoid biosynthesis) in Gordonia lacunae.
